AGORA2 Proteus vulgaris FDAARGOS 556: Vitamin B6 metabolism
Organism: Proteus vulgaris FDAARGOS 556
13 reactions and 9 genes.
Reactions are grouped by the subsystem they have in other AGORA2 strains.

- D-Erythrose 4-phosphate + H2O + NAD+ <-> 4-Phospho-D-erythronate + 2 H+ + NADH in the cytoplasm. Erythrose 4-phosphate dehydrogenase (EC 1.2.1.72), encoded by Proteus_vulgaris_FDAARGOS_556__.RAST.CDS.1661 or Proteus_vulgaris_FDAARGOS_556__.RAST.CDS.375. MetaNetX MNXR1822.
- 4-Phospho-D-erythronate + NAD+ <-> H+ + NADH + 2-Oxo-3-hydroxy-4-phosphobutanoate in the cytoplasm. Erythronate 4-phosphate (4per) dehydrogenase (EC 1.1.1.290), encoded by Proteus_vulgaris_FDAARGOS_556__.RAST.CDS.2226. MetaNetX MNXR4160.
- L-glutamate + 2-Oxo-3-hydroxy-4-phosphobutanoate <-> 2-Oxoglutarate + O-Phospho-4-hydroxy-L-threonine in the cytoplasm. O-Phospho-4-hydroxy-L-threonine:2-oxoglutarate aminotransferase (EC 2.6.1.52), encoded by Proteus_vulgaris_FDAARGOS_556__.RAST.CDS.757. MetaNetX MNXR32039.
- H2O + O-Phospho-4-hydroxy-L-threonine -> 4-Hydroxy-L-threonine + phosphate in the cytoplasm. 4-Hydroxy-L-threonine synthase (EC 4.2.3.1), encoded by Proteus_vulgaris_FDAARGOS_556__.RAST.CDS.147. MetaNetX MNXR239.
- NAD+ + O-Phospho-4-hydroxy-L-threonine <-> 2-Amino-3-oxo-4-phosphonooxybutyrate + H+ + NADH in the cytoplasm. NAD-dependent threonine 4-phosphate dehydrogenase (EC 1.1.1.262), encoded by Proteus_vulgaris_FDAARGOS_556__.RAST.CDS.2771. MetaNetX MNXR85368.
- 3-Amino-2-oxopropyl phosphate + 1-deoxy-D-xylulose 5-phosphate -> 2 H2O + H+ + Pyridoxine 5-phosphate + phosphate in the cytoplasm. pyridoxine 5-phosphate synthase (EC 2.6.99.2), encoded by Proteus_vulgaris_FDAARGOS_556__.RAST.CDS.2321. MetaNetX MNXR8716.
- O2 + Pyridoxine 5-phosphate -> Hydrogen peroxide + Pyridoxal 5-phosphate in the cytoplasm. Pyridoxine 5-Phosphate Oxidase (EC 1.4.3.5), encoded by Proteus_vulgaris_FDAARGOS_556__.RAST.CDS.1214. MetaNetX MNXR4138.
- NAD+ + Pyridoxine 5-phosphate -> H+ + NADH + Pyridoxal 5-phosphate in the cytoplasm. pyridoxine 5-phosphate oxidase (anaerboic (EC 1.4.3.5), no gene assigned.
- Glyceraldehyde 3-phosphate + L-glutamine + D-ribulose 5-phosphate(2-) -> L-glutamate + 3 H2O + H+ + phosphate + Pyridoxal 5-phosphate in the cytoplasm. Pyridoxine biosynthesis glutamine amidotransferase (EC 2.4.2.-), no gene assigned. MetaNetX MNXR79873.
- ATP + Pyridoxamine -> ADP + H+ + Pyridoxamine 5-phosphate in the cytoplasm. Pyridoxamine Kinase (EC 2.7.1.35), encoded by Proteus_vulgaris_FDAARGOS_556__.RAST.CDS.1216. Rhea 25107; KEGG R02493; MetaNetX MNXR103357.
- H2O + O2 + Pyridoxamine 5-phosphate -> Hydrogen peroxide + Ammonium + Pyridoxal 5-phosphate in the cytoplasm. Pyridoxamine 5-Phosphate Oxidase (EC 1.4.3.5), encoded by Proteus_vulgaris_FDAARGOS_556__.RAST.CDS.1214. MetaNetX MNXR84084.
- ATP + Pyridoxal -> ADP + H+ + Pyridoxal 5-phosphate in the cytoplasm. Pyridoxal Kinase (EC 2.7.1.35), encoded by Proteus_vulgaris_FDAARGOS_556__.RAST.CDS.1216. Rhea 10227; KEGG R00174; MetaNetX MNXR103361.
- ATP + Pyridoxine -> ADP + H+ + Pyridoxine 5-phosphate in the cytoplasm. Pyridoxine Kinase (EC 2.7.1.35), encoded by Proteus_vulgaris_FDAARGOS_556__.RAST.CDS.1216. Rhea 25111; KEGG R01909; MetaNetX MNXR103362.